Organism: Candidatus Tokpelaia hoelldobleri. Proteins placed by automatic annotation (unreviewed entries).

Sub-pathway: adenosylcobalamin from cob(II)yrinate a,c-diamide
Step 2 of 7: corrinoid adenosyltransferase (EC 2.5.1.17). Genes: BHV28_01630 (A0A1U9JSQ3)
  2 cob(II)alamin + reduced [electron-transfer flavoprotein] + 2 ATP = 2 adenosylcob(III)alamin + 2 triphosphate + oxidized [electron-transfer flavoprotein] + 3 H(+) [RHEA:28671]
  2 cob(II)yrinate a,c diamide + reduced [electron-transfer flavoprotein] + 2 ATP = 2 adenosylcob(III)yrinate a,c-diamide + 2 triphosphate + oxidized [electron-transfer flavoprotein] + 3 H(+) [RHEA:11528]

Not placed at a step:
Other members. Genes: cobQ (BHV28_08560, A0A1U9JUJ6)

Pathway: adenosylcobalamin biosynthesis (cofactor biosynthesis) in Candidatus Tokpelaia hoelldobleri.
